Organism: Zea mays
Source: MapMan bin assignment (PLAZA 5.0)

Genes assigned to this bin (2):
- LOC103643861 (elongation of fatty acids protein 3-like)
- LOC100281858 (uncharacterized LOC100281858)

MapMan bin: Lipid metabolism > fatty acid biosynthesis > endoplasmic reticulum-localized fatty acid elongase (FAE) system > fatty acid elongation complex > condensing enzyme activities > condensing enzyme (ELO)
Identifier: 5.1.6.1.4.2
Parent bin: Lipid metabolism > fatty acid biosynthesis > endoplasmic reticulum-localized fatty acid elongase (FAE) system > fatty acid elongation complex > condensing enzyme activities
